# Ribosome - Mixta hanseatica
KEGG pathway mhan03010
Organism: Mixta hanseatica (Prokaryotes > Bacteria > Enterobacteria > Mixta)
The steps and any description are KEGG's general ones. This genome's genes are matched to them by orthology.
Only part of this genome's gene assignments is listed here.
Class: Genetic Information Processing > Translation

Genes
* rplA (K6958_18815): large subunit ribosomal protein L1 [K02863]
* rplJ (K6958_18810): large subunit ribosomal protein L10 [K02864]
* rplK (K6958_18820): large subunit ribosomal protein L11 [K02867]
* rplN (K6958_02030): large subunit ribosomal protein L14 [K02874]
* rplO (K6958_02075): large subunit ribosomal protein L15 [K02876]
* rplP (K6958_02015): large subunit ribosomal protein L16 [K02878]
* rplQ (K6958_02110): large subunit ribosomal protein L17 [K02879]
* rplR (K6958_02060): large subunit ribosomal protein L18 [K02881]
* rplB (K6958_01995): large subunit ribosomal protein L2 [K02886]
* rplT (K6958_09825): large subunit ribosomal protein L20 [K02887]
* rplU (K6958_02565): large subunit ribosomal protein L21 [K02888]
* rplV (K6958_02005): large subunit ribosomal protein L22 [K02890]
* rplW (K6958_01990): large subunit ribosomal protein L23 [K02892]
* rplX (K6958_02035): large subunit ribosomal protein L24 [K02895]
* rplY (K6958_13620): large subunit ribosomal protein L25 [K02897]
* rpmA (K6958_02570): large subunit ribosomal protein L27 [K02899]
* rpmB (K6958_19755): large subunit ribosomal protein L28 [K02902]
* rpmC (K6958_02020): large subunit ribosomal protein L29 [K02904]
* rplC (K6958_01980): large subunit ribosomal protein L3 [K02906]
* rpmD (K6958_02070): large subunit ribosomal protein L30 [K02907]
* rpmF (K6958_08575): large subunit ribosomal protein L32 [K02911]
* rpmG (K6958_19750): large subunit ribosomal protein L33 [K02913]
* rpmH (K6958_20325): large subunit ribosomal protein L34 [K02914]
* rpmI (K6958_09820): large subunit ribosomal protein L35 [K02916]
* rpmJ (K6958_02085): large subunit ribosomal protein L36 [K02919]
* ykgO (K6958_06035): large subunit ribosomal protein L36 [K02919]
* rplD (K6958_01985): large subunit ribosomal protein L4 [K02926]
* rplE (K6958_02040): large subunit ribosomal protein L5 [K02931]
* rplL (K6958_18805): large subunit ribosomal protein L7/L12 [K02935]
* rplI (K6958_17895): large subunit ribosomal protein L9 [K02939]
* rpsA (K6958_07825): small subunit ribosomal protein S1 [K02945]
* rpsK (K6958_02095): small subunit ribosomal protein S11 [K02948]
* rpsL (K6958_01940): small subunit ribosomal protein S12 [K02950]
* rpsM (K6958_02090): small subunit ribosomal protein S13 [K02952]
* rpsN (K6958_02045): small subunit ribosomal protein S14 [K02954]
* rpsO (K6958_02680): small subunit ribosomal protein S15 [K02956]
* rpsP (K6958_16155): small subunit ribosomal protein S16 [K02959]
* rpsQ (K6958_02025): small subunit ribosomal protein S17 [K02961]
* rpsR (K6958_17900): small subunit ribosomal protein S18 [K02963]
* rpsS (K6958_02000): small subunit ribosomal protein S19 [K02965]
* rpsB (K6958_04405): small subunit ribosomal protein S2 [K02967]
* rpsT (K6958_03710): small subunit ribosomal protein S20 [K02968]
* rpsU (K6958_17495): small subunit ribosomal protein S21 [K02970]
* rpsC (K6958_02010): small subunit ribosomal protein S3 [K02982]
* rpsD (K6958_02100): small subunit ribosomal protein S4 [K02986]
* rpsE (K6958_02065): small subunit ribosomal protein S5 [K02988]
* rpsF (K6958_17910): small subunit ribosomal protein S6 [K02990]
* rpsG (K6958_01945): small subunit ribosomal protein S7 [K02992]
* rpsH (K6958_02050): small subunit ribosomal protein S8 [K02994]
* rpsI (K6958_02430): small subunit ribosomal protein S9 [K02996]
